# ITGA6
Organism: Homo sapiens

Predicted complexes listed under this subunit:
TSPAN11, ITGA6 [hu.MAP2]
ITGA6, CACNA2D1 [hu.MAP3]
TSPAN11, ITGA6, ITGA7 [hu.MAP2]
INSR, IGF1R, ITGA6, PTGFRN [hu.MAP]
TSPAN11, ITGA6, ITGA7, ESYT1 [hu.MAP2]
ITGB4, ITGA6, PLEC, COL17A1 [CFinder, Compleat]
ITGA2, ITGA6, ITGA3, CD151, CACNA2D1, ITGA7 [hu.MAP3]